Clusters of the STRING functional association network
Organism: Shewanella xiamenensis

Mixed, incl. LysE type translocator, and Xenobiotic transmembrane transporter activity: ODR84209.1, ODR84210.1, ODR84211.1, ODR84243.1, ODR84626.1, ODR84635.1, ODR84657.1, ODR85115.1, ODR85556.1, ODR85557.1, ODR85558.1, ODR87937.1, ODR86624.1, ODR86625.1, ODR86626.1, ODR86627.1, ODR86628.1, ODR86824.1, ODR86825.1, ODR86857.1, ODR87006.1, ODR87007.1, ODR87617.1, ODR87618.1
Mixed, incl. LysE type translocator, and Xenobiotic transmembrane transporter activity: ODR84209.1, ODR84210.1, ODR84211.1, ODR84243.1, ODR84626.1, ODR84635.1, ODR84657.1, ODR85115.1, ODR85556.1, ODR85557.1, ODR85558.1, ODR87937.1, ODR86824.1, ODR86825.1, ODR86857.1, ODR87006.1, ODR87007.1, ODR87617.1, ODR87618.1
Mixed, incl. LysE type translocator, and Multi antimicrobial extrusion protein: ODR84209.1, ODR84210.1, ODR84211.1, ODR84243.1, ODR84626.1, ODR84657.1, ODR85115.1, ODR86824.1, ODR86825.1, ODR86857.1, ODR87617.1, ODR87618.1
LysE type translocator: ODR84243.1, ODR84626.1, ODR85115.1, ODR86857.1, ODR87617.1, ODR87618.1
Mixed, incl. Cupin 2, conserved barrel, and Monocarboxylic acid transport: ODR84635.1, ODR85556.1, ODR85557.1, ODR85558.1, ODR87937.1, ODR87006.1, ODR87007.1
Mixed, incl. Lactoylglutathione lyase activity, and Domain of unknown function (DUF4136): ODR86624.1, ODR86625.1, ODR86626.1, ODR86627.1, ODR86628.1
Mostly uncharacterized, incl. Glucan biosynthetic process, and Protease binding: ODR84479.1, ODR84480.1, ODR84481.1, ODR84578.1, ODR84579.1, ODR84661.1, ODR84662.1, ODR85105.1, opgD, ODR86345.1, ODR86347.1, ODR86348.1, ODR86349.1, ODR86350.1, ODR86351.1, ODR86352.1, ODR87984.1, ODR86642.1, ODR86643.1, ODR86858.1, ODR88021.1, ODR86859.1, ODR88022.1, ODR86860.1, ODR87080.1, ODR87081.1, ODR87082.1, opgH, opgG, ODR87442.1, ODR87443.1, ODR87444.1, htpX, pepE, opgG-2, ODR87807.1, ODR87808.1, ODR87809.1
Mostly uncharacterized, incl. Protease binding, and Class I glutamine amidotransferase-like: ODR84578.1, ODR84579.1, ODR84661.1, ODR84662.1, ODR86345.1, ODR86347.1, ODR86348.1, ODR86349.1, ODR86350.1, ODR86351.1, ODR86352.1, ODR87984.1, ODR86642.1, ODR86643.1, ODR86858.1, ODR88021.1, ODR86859.1, ODR88022.1, ODR86860.1, htpX, pepE
Mixed, incl. Protease binding, and RDD family: ODR86345.1, ODR86347.1, ODR86348.1, ODR86349.1, ODR86350.1, ODR86351.1, ODR86352.1, ODR87984.1, ODR86642.1, ODR86643.1, ODR86858.1, ODR88021.1, ODR86859.1, ODR88022.1, ODR86860.1
Protease binding, and DJ-1/PfpI: ODR86349.1, ODR86350.1, ODR86351.1, ODR86352.1, ODR87984.1
Mixed, incl. Major royal jelly protein, and RutC-like superfamily: ODR86858.1, ODR88021.1, ODR86859.1, ODR88022.1, ODR86860.1
Mixed, incl. Dipeptidase, and Peptidase M48: ODR84578.1, ODR84579.1, ODR84661.1, ODR84662.1, htpX, pepE
Mixed, incl. Glucan biosynthesis protein MdoG/MdoD, and Paraquat-inducible protein A: ODR84479.1, ODR84480.1, ODR84481.1, ODR85105.1, opgD, ODR87080.1, ODR87081.1, ODR87082.1, opgH, opgG, ODR87442.1, ODR87443.1, ODR87444.1, opgG-2
Glucan biosynthesis protein MdoG/MdoD, and Paraquat-inducible protein A: ODR85105.1, opgD, opgH, opgG, ODR87442.1, ODR87443.1, ODR87444.1, opgG-2
Mixed, incl. Peptidyl-dipeptidase DCP, and Antiport: ODR84358.1, rppH, ODR86307.1, lgt, nhaA, ODR86311.1, nhaR, ODR86850.1, ODR86852.1, nhaB, ODR87782.1, ODR87783.1, ODR87784.1
Tryptophan biosynthesis: ODR87680.1, ODR87681.1, trpD, trpB, trpA
Mixed, incl. Na+/H+ antiporter 1, and Lipoprotein metabolic process: rppH, ODR86307.1, lgt, nhaA, ODR86311.1, nhaR
Mixed, incl. FKBP-type peptidyl-prolyl cis-trans isomerase domain, and AbgT putative transporter family: ODR87887.1, ODR84822.1, ODR84823.1, ODR84827.1, ODR84878.1, ODR84879.1, ODR85411.1, ODR85413.1, ODR86361.1, ODR86362.1
Mixed, incl. Tellurite resistance protein TerB, and SpoIIAA-like: ODR87887.1, ODR84822.1, ODR84823.1, ODR84827.1, ODR85411.1
Mostly uncharacterized, incl. Type 3 secretion system pilotin, and OsmC/Ohr family: ODR84087.1, ODR84123.1, ODR84187.1, ODR84320.1, rumB, ODR84322.1, ODR84323.1, ODR84324.1, ODR84325.1, ODR84369.1, ODR84370.1, ODR84582.1, ODR84751.1, ODR84855.1, ODR84856.1, ODR84973.1, ODR87896.1, ODR84974.1, ODR85118.1, ODR85119.1, ODR85120.1, ODR86520.1, ODR86521.1, ODR86523.1, ODR86524.1, ODR86526.1, ODR86527.1, ODR86596.1, ODR86820.1, ODR86821.1, ODR87629.1, ODR87630.1, ODR87631.1
Mostly uncharacterized, incl. Type 3 secretion system pilotin, and OsmC/Ohr family: ODR84087.1, ODR84123.1, ODR84187.1, ODR84320.1, rumB, ODR84322.1, ODR84323.1, ODR84324.1, ODR84325.1, ODR84582.1, ODR84751.1, ODR85118.1, ODR86520.1, ODR86521.1, ODR86523.1, ODR86524.1, ODR86526.1, ODR86527.1, ODR86596.1, ODR86820.1, ODR86821.1, ODR87629.1, ODR87630.1, ODR87631.1
Mixed, incl. Type 3 secretion system pilotin, and OsmC/Ohr family: ODR84087.1, ODR84187.1, ODR84320.1, rumB, ODR84322.1, ODR84323.1, ODR84324.1, ODR84325.1, ODR84751.1, ODR85118.1, ODR86526.1, ODR86527.1, ODR86596.1, ODR86820.1, ODR86821.1, ODR87629.1, ODR87630.1, ODR87631.1
Mixed, incl. PhoH-like protein, and Type 3 secretion system pilotin: ODR84087.1, ODR84187.1, ODR84751.1, ODR85118.1, ODR86596.1, ODR87629.1, ODR87630.1, ODR87631.1
Mixed, incl. Transcription regulators MarR/SlyA-like, and rRNA (uridine-C5-)-methyltransferase activity: ODR84320.1, rumB, ODR84322.1, ODR84323.1, ODR84324.1, ODR84325.1
Mixed, incl. BON domain, and Major royal jelly protein: ODR84123.1, ODR84582.1, ODR86520.1, ODR86521.1, ODR86523.1, ODR86524.1
Mixed, incl. Protein of unknown function DUF481, and Glutathione oxidoreductase activity: ODR84973.1, ODR87896.1, ODR84974.1, ODR85119.1, ODR85120.1
Mixed, incl. Response to tellurium ion, and Von Willebrand factor, type A: ODR84728.1, ODR84729.1, ODR84730.1, ODR84731.1, ODR84732.1, ODR84733.1, ODR84734.1, ODR84735.1, ODR84736.1, ODR84737.1, ODR87880.1, ODR84738.1, ODR84739.1, ODR84740.1, ODR84741.1, ODR84742.1, ODR84743.1, ODR84744.1, ODR87882.1, ODR84745.1, cmoM, ODR85966.1, ODR86651.1, cmoA, cmoB, ODR88058.1, ODR87231.1, ODR87728.1, ODR87729.1, ODR87730.1, ODR87731.1, ODR87732.1, ODR87733.1, ODR83580.1, ODR83826.1, ODR83581.1, ODR83582.1, ODR83623.1, ODR83632.1, ODR83633.1, ODR83634.1, ODR83635.1, ODR83636.1, ODR83637.1, ODR83639.1, ODR83640.1, ODR83641.1, ODR83809.1, ODR83810.1, ODR83811.1, ODR83812.1, ODR83813.1, ODR83814.1, ODR83815.1, ODR83816.1, ODR83817.1, ODR83818.1, ODR83819.1, ODR83822.1, ODR83825.1
Mixed, incl. Response to tellurium ion, and Von Willebrand factor, type A: ODR84728.1, ODR84729.1, ODR84730.1, ODR84731.1, ODR84732.1, ODR84733.1, ODR84734.1, ODR84735.1, ODR84736.1, ODR84737.1, ODR87880.1, ODR84738.1, ODR84739.1, ODR84740.1, ODR84741.1, ODR84742.1, ODR84743.1, ODR84744.1, ODR87882.1, ODR84745.1, cmoM, ODR85966.1, ODR86651.1, cmoA, cmoB, ODR88058.1, ODR87231.1, ODR87728.1, ODR87729.1, ODR87730.1, ODR87731.1, ODR87732.1, ODR87733.1, ODR83580.1, ODR83826.1, ODR83581.1, ODR83582.1, ODR83623.1, ODR83632.1, ODR83633.1, ODR83634.1, ODR83635.1, ODR83636.1, ODR83637.1, ODR83639.1, ODR83640.1, ODR83641.1, ODR83812.1, ODR83813.1, ODR83814.1, ODR83816.1, ODR83822.1, ODR83825.1
Mostly uncharacterized, incl. Von Willebrand factor, type A, and Type-F conjugative transfer system pilin assembly protein: cmoM, ODR85966.1, cmoA, cmoB, ODR88058.1, ODR87231.1, ODR87728.1, ODR87729.1, ODR87730.1, ODR87731.1, ODR87732.1, ODR87733.1, ODR83580.1, ODR83826.1, ODR83581.1, ODR83582.1, ODR83623.1, ODR83632.1, ODR83633.1, ODR83634.1, ODR83635.1, ODR83636.1, ODR83637.1, ODR83639.1, ODR83640.1, ODR83641.1, ODR83812.1, ODR83813.1, ODR83814.1, ODR83816.1, ODR83822.1, ODR83825.1
Mixed, incl. Type-F conjugative transfer system pilin assembly protein, and Type-1V conjugative transfer system mating pair stabilisation: ODR83580.1, ODR83826.1, ODR83581.1, ODR83582.1, ODR83623.1, ODR83632.1, ODR83633.1, ODR83634.1, ODR83635.1, ODR83636.1, ODR83637.1, ODR83639.1, ODR83640.1, ODR83641.1, ODR83812.1, ODR83813.1, ODR83814.1, ODR83816.1, ODR83822.1, ODR83825.1
Mixed, incl. Type-F conjugative transfer system pilin assembly protein, and Type-1V conjugative transfer system mating pair stabilisation: ODR83580.1, ODR83826.1, ODR83581.1, ODR83582.1, ODR83623.1, ODR83639.1, ODR83640.1, ODR83641.1, ODR83822.1, ODR83825.1
Mixed, incl. Type-1V conjugative transfer system mating pair stabilisation, and Peptidoglycan catabolic process: ODR83623.1, ODR83639.1, ODR83640.1, ODR83641.1, ODR83822.1
Mixed, incl. MobI protein, and Metal dependent phosphohydrolases with conserved HD motif.: ODR83633.1, ODR83634.1, ODR83635.1, ODR83636.1, ODR83637.1
Mixed, incl. Methyltransferase domain, and Von Willebrand factor, type A: cmoM, cmoA, cmoB, ODR88058.1, ODR87231.1, ODR87728.1, ODR87729.1, ODR87730.1, ODR87731.1, ODR87732.1, ODR87733.1
Domain of unknown function DUF58, and Von Willebrand factor, type A: ODR87729.1, ODR87730.1, ODR87731.1, ODR87732.1, ODR87733.1
Methyltransferase domain, and Protein-L-isoaspartate(D-aspartate) O-methyltransferase (PCMT): cmoM, cmoA, cmoB, ODR88058.1, ODR87231.1
Mixed, incl. TerD domain, and Tellurite resistance, TerY: ODR84728.1, ODR84730.1, ODR84731.1, ODR84732.1, ODR84733.1, ODR84734.1, ODR84735.1, ODR84736.1, ODR84737.1, ODR87880.1, ODR84738.1, ODR84741.1, ODR84742.1, ODR84743.1, ODR84744.1, ODR87882.1, ODR84745.1
Mixed, incl. TerD domain, and Tellurite resistance protein TerB: ODR84733.1, ODR84734.1, ODR84735.1, ODR84736.1, ODR84737.1, ODR87880.1, ODR84738.1
L-serine metabolic process, and Homoserine metabolic process: ODR84122.1, ODR84134.1, metK, ODR84495.1, metE, ODR87955.1, ODR86122.1, ODR86253.1, metAS, cysS, ODR86744.1, ODR86924.1, ODR86980.1, ODR86990.1, serC, ODR87647.1
Mixed, incl. Tellurite resistance, TerY, and Lipopolysaccharide kinase (Kdo/WaaP) family: ODR84741.1, ODR84742.1, ODR84743.1, ODR84744.1, ODR87882.1, ODR84745.1
